Organism: Conchiformibius steedae. Proteins placed by automatic annotation (unreviewed entries).

Sub-pathway: lipid IV(A) from (3R)-3-hydroxytetradecanoyl-[acyl-carrier-protein] and UDP-N-acetyl-alpha-D-glucosamine
Step 1 of 6: acyl-[acyl-carrier-protein]--UDP-N-acetylglucosamine O-acyltransferase (EC 2.3.1.129). Genes: lpxA (EII21_04430, A0A3P2A4Z4)
  a (3R)-hydroxyacyl-[ACP] + UDP-N-acetyl-alpha-D-glucosamine = a UDP-3-O-[(3R)-3-hydroxyacyl]-N-acetyl-alpha-D-glucosamine + holo-[ACP] [RHEA:67812]
Step 2 of 6: UDP-3-O-acyl-N-acetylglucosamine deacetylase (EC 3.5.1.108). Genes: lpxC (EII21_04475, A0A3P2A527)
  a UDP-3-O-[(3R)-3-hydroxyacyl]-N-acetyl-alpha-D-glucosamine + H2O = a UDP-3-O-[(3R)-3-hydroxyacyl]-alpha-D-glucosamine + acetate [RHEA:67816]
Step 4 of 6: UDP-2,3-diacylglucosamine diphosphatase (EC 3.6.1.54). Genes: lpxH (EII21_07465, A0A3P2A333)
  UDP-2-N,3-O-bis[(3R)-3-hydroxytetradecanoyl]-alpha-D-glucosamine + H2O = 2-N,3-O-bis[(3R)-3-hydroxytetradecanoyl]-alpha-D-glucosaminyl 1-phosphate + UMP + 2 H(+) [RHEA:25213]
Step 6 of 6: tetraacyldisaccharide 4'-kinase (EC 2.7.1.130). Genes: lpxK (EII21_07805, A0A3P2A2U0)
  a lipid A disaccharide + ATP = a lipid IVA + ADP + H(+) [RHEA:67840]

Pathway: lipid IV(A) biosynthesis (glycolipid biosynthesis) in Conchiformibius steedae.
